Glutathione biosynthesis in Gluconacetobacter azotocaptans

Class: Sulfur metabolism. Proteins placed by automatic annotation (unreviewed entries).

Sub-pathway: glutathione from L-cysteine and L-glutamate
Step 2 of 2: glutathione synthase (EC 6.3.2.3). Genes: gshB (HLH34_07165, A0A7W4JRT4)
  gamma-L-glutamyl-L-cysteine + glycine + ATP = glutathione + ADP + phosphate + H(+) [RHEA:13557]
